AMP biosynthesis via salvage pathway in Methylobacterium aquaticum

Class: Purine metabolism. Proteins placed by automatic annotation (unreviewed entries).

Sub-pathway: AMP from ADP
Step 1 of 1: adenylate kinase (EC 2.7.4.3). Genes: adk (Maq22A_c26930, A0A0C6FY25), adk (VP06_20400, A0A0J6SBD2)
  AMP + ATP = 2 ADP [RHEA:12973]

Sub-pathway: AMP from adenine
Step 1 of 1: adenine phosphoribosyltransferase (EC 2.4.2.7). Genes: apt (Maq22A_1p31020, A0A0C6FN05), apt (VP06_19900, A0A0J6UYI4)
  AMP + diphosphate = 5-phospho-alpha-D-ribose 1-diphosphate + adenine [RHEA:16609]
